D-erythroascorbate biosynthesis in Pochonia chlamydosporia 170

Class: Cofactor biosynthesis. Proteins placed by automatic annotation (unreviewed entries).

Sub-pathway: dehydro-D-arabinono-1,4-lactone from D-arabinose
Step 2 of 2: D-arabinono-1,4-lactone oxidase (EC 1.1.3.37). Genes: VFPPC_12354 (A0A179EX88), VFPPC_08578 (A0A179FPQ4)
  D-arabinono-1,4-lactone + O2 = dehydro-D-arabinono-1,4-lactone + H2O2 + H(+) [RHEA:23756]

Not placed at a step:
Other members. Genes: VFPPC_09584 (A0A179F8Y5)
